L-tryptophan biosynthesis in Psychrobacillus glaciei

Class: Amino-acid biosynthesis. Proteins placed by automatic annotation (unreviewed entries).

Sub-pathway: L-tryptophan from chorismate
Step 2 of 5: anthranilate phosphoribosyltransferase (EC 2.4.2.18). Genes: trpD (PB01_09490, A0A5J6SMM2)
  N-(5-phospho-beta-D-ribosyl)anthranilate + diphosphate = 5-phospho-alpha-D-ribose 1-diphosphate + anthranilate [RHEA:11768]
Step 3 of 5: phosphoribosylanthranilate isomerase (EC 5.3.1.24). Genes: trpF (PB01_09500, A0A5J6SM75)
  N-(5-phospho-beta-D-ribosyl)anthranilate = 1-(2-carboxyphenylamino)-1-deoxy-D-ribulose 5-phosphate [RHEA:21540]
Step 4 of 5: indole-3-glycerol-phosphate synthase (EC 4.1.1.48). Genes: trpC (PB01_09495, A0A5J6SM11)
  1-(2-carboxyphenylamino)-1-deoxy-D-ribulose 5-phosphate + H(+) = (1S,2R)-1-C-(indol-3-yl)glycerol 3-phosphate + CO2 + H2O [RHEA:23476]
Step 5 of 5: tryptophan synthase (EC 4.2.1.20). Genes: trpB (PB01_09505, A0A5J6SMV1), trpA (PB01_09510, A0A5J6SNM2)
  (1S,2R)-1-C-(indol-3-yl)glycerol 3-phosphate + L-serine = D-glyceraldehyde 3-phosphate + L-tryptophan + H2O [RHEA:10532]
